L-leucine biosynthesis in Sphingobium lactosutens DS20

Class: Amino-acid biosynthesis. Proteins placed by automatic annotation (unreviewed entries).

Sub-pathway: L-leucine from 3-methyl-2-oxobutanoate
Step 1 of 4: 2-isopropylmalate synthase (EC 2.3.3.13). Genes: leuA (RLDS_08430, T0IWG2)
  3-methyl-2-oxobutanoate + acetyl-CoA + H2O = (2S)-2-isopropylmalate + CoA + H(+) [RHEA:21524]
Step 2 of 4: 3-isopropylmalate dehydratase (EC 4.2.1.33). Genes: leuD (RLDS_07185, T0HWR6), leuC (RLDS_07195, T0IXH2)
  (2R,3S)-3-isopropylmalate = (2S)-2-isopropylmalate [RHEA:32287]
Step 3 of 4: 3-isopropylmalate dehydrogenase (EC 1.1.1.85). Genes: leuB (RLDS_09800, T0HSE4)
  (2R,3S)-3-isopropylmalate + NAD(+) = 4-methyl-2-oxopentanoate + CO2 + NADH [RHEA:32271]
Step 4 of 4: branched-chain-amino-acid transaminase (EC 2.6.1.42). Genes: RLDS_15605 (T0HNG4)
  L-valine + 2-oxoglutarate = 3-methyl-2-oxobutanoate + L-glutamate [RHEA:24813]
  L-isoleucine + 2-oxoglutarate = (S)-3-methyl-2-oxopentanoate + L-glutamate [RHEA:24801]
  L-leucine + 2-oxoglutarate = 4-methyl-2-oxopentanoate + L-glutamate [RHEA:18321]
